Carbohydrate-active enzymes of one genome, by CAZy family (locus or protein name [GenBank protein]).
Glycoside Hydrolases (GH) in 17 proteins; GlycosylTransferases (GT) in 24 proteins; Carbohydrate Esterases (CE) in 2 proteins; Carbohydrate-Binding Modules (CBM) in 3 proteins

GH1
  K9F02_00345 [UAS01333.1]
  K9F02_03090 (LacG) [UAS01852.1]
GH2
  K9F02_01240 [UAS01501.1]
GH4
  K9F02_11655 [UAS01162.1]
GH13
  K9F02_00520 [UAS02362.1]
  K9F02_11430 (TreC) [UAS01124.1]
GH20
  K9F02_00740 [UAS01405.1]
GH23
  K9F02_11920 [UAS01211.1]
GH32
  K9F02_03880 [UAS01985.1]
GH33
  K9F02_08830 [UAS02412.1]
GH35
  K9F02_00635 [UAS01384.1]
GH73
  K9F02_01460 [UAS01543.1]
  K9F02_05000 [UAS02157.1]
  K9F02_08615 [UAS00619.1]
  K9F02_02520 [UAS01746.1]
GH101
  K9F02_00610 [UAS01379.1]
GHnc
  K9F02_01705 [UAS01590.1]
GT2
  K9F02_01505 [UAS02366.1]
  K9F02_08580 [UAS00614.1]
  K9F02_09885 [UAS00855.1]
  K9F02_01510 [UAS01552.1]
  K9F02_00760 (PgaC) [UAS01409.1]
  K9F02_09950 [UAS00868.1]
GT4
  K9F02_01215 [UAS01496.1]
  K9F02_06565 (BshA) [UAS00238.1]
  K9F02_00970 (GtfA) [UAS01449.1]
  K9F02_01515 [UAS01553.1]
  K9F02_01525 [UAS01555.1]
  K9F02_08550 [UAS00608.1]
  K9F02_08565 [UAS00611.1]
  K9F02_02195 [UAS01683.1]
GT8
  K9F02_00975 (GtfB) [UAS01450.1]
GT26
  K9F02_10305 [UAS00934.1]
GT28
  K9F02_08785 [UAS00649.1]
  K9F02_06725 [UAS00269.1]
GT51
  K9F02_05200 [UAS02194.1]
  K9F02_04300 (SgtB) [UAS02062.1]
  K9F02_06605 [UAS00246.1]
GT119
  K9F02_03650 [UAS01951.1]
  K9F02_08255 [UAS00550.1]
GTnc
  K9F02_09995 [UAS00875.1]
CE4
  K9F02_00750 (IcaB) [UAS01407.1]
CE9
  K9F02_00660 (NagA) [UAS01389.1]
CBM50
  K9F02_06430 (EbpS) [UAS00214.1]
CBM50+CBM50
  K9F02_10160 [UAS00906.1]
CBM50+CBM50+CBM50
  K9F02_11540 [UAS01143.1]

This is Staphylococcus pseudintermedius HSP265.